Glutathione metabolism - Metabacillus elymi
KEGG pathway meku00480
Organism: Metabacillus elymi (Prokaryotes > Bacteria > Bacilli > Metabacillus)
The steps and any description are KEGG's general ones. This genome's genes are matched to them by orthology.
Class: Metabolism > Metabolism of other amino acids

Reactions
5-Oxoproline => L-Glutamate. ATP + 5-Oxoproline + 2 H2O <=> ADP + Orthophosphate + L-Glutamate (R00251, EC 3.5.2.9). Catalysed by 5-oxoprolinase (ATP-hydrolysing) subunit A: HUW50_15980.
Glutathione => Glutathione disulfide. Hydrogen peroxide + 2 Glutathione <=> Glutathione disulfide + 2 H2O (R00274, EC 1.11.1.9). Catalysed by glutathione peroxidase: HUW50_25805.
Glutathione => Cys-Gly + L-Glutamate. Glutathione + H2O <=> Cys-Gly + L-Glutamate (R00494, EC 3.4.19.13). Catalysed by gamma-glutamyltranspeptidase / glutathione hydrolase: ggt (HUW50_13025).
Cys-Gly => Glycine + L-Cysteine. Cys-Gly + H2O <=> L-Cysteine + Glycine (R00899, EC 3.4.11.1). Catalysed by leucyl aminopeptidase: HUW50_04610.
Glutathione + L-Amino acid => (5-L-Glutamyl)-L-amino acid + Cys-Gly. Glutathione + L-Amino acid <=> Cys-Gly + (5-L-Glutamyl)-L-amino acid (R01262, EC 2.3.2.2). Catalysed by gamma-glutamyltranspeptidase / glutathione hydrolase: ggt.
R-S-Glutathione => R-S-Cysteinylglycine + L-Glutamate. R-S-Glutathione + H2O <=> R-S-Cysteinylglycine + L-Glutamate (R03916, EC 2.3.2.2). Catalysed by gamma-glutamyltranspeptidase / glutathione hydrolase: ggt.
R-S-Cysteinylglycine => S-Substituted L-cysteine + Glycine. R-S-Cysteinylglycine + H2O <=> S-Substituted L-cysteine + Glycine (R04951, EC 3.4.11.1). Catalysed by leucyl aminopeptidase: HUW50_04610.
NADP+ => NADPH. Isocitrate + NADP+ <=> 2-Oxoglutarate + CO2 + NADPH + H+ (R00267, EC 1.1.1.42). Catalysed by isocitrate dehydrogenase: icd (HUW50_02175).
NADP+ => NADPH. 6-Phospho-D-gluconate + NADP+ <=> D-Ribulose 5-phosphate + CO2 + NADPH + H+ (R01528, EC 1.1.1.44). Catalysed by 6-phosphogluconate dehydrogenase: gndA (HUW50_00055), gnd (HUW50_08925), gnd (HUW50_24315).
NADP+ => NADPH. beta-D-Glucose 6-phosphate + NADP+ <=> D-Glucono-1,5-lactone 6-phosphate + NADPH + H+ (R02736, EC 1.1.1.363, 1.1.1.49). Catalysed by glucose-6-phosphate 1-dehydrogenase: HUW50_00050, HUW50_24320.
Putrescine => Spermidine. S-Adenosylmethioninamine + Putrescine <=> 5'-Methylthioadenosine + Spermidine (R01920, EC 2.5.1.16). Catalysed by spermidine synthase: HUW50_06910, speE (HUW50_08170), speE (HUW50_16385).
Cadaverine => Aminopropylcadaverine. S-Adenosylmethioninamine + Cadaverine <=> 5'-Methylthioadenosine + Aminopropylcadaverine (R08359, EC 2.5.1.16). Catalysed by spermidine synthase: HUW50_06910, speE.
